Asparagine biosynthesis in Sellimonas intestinalis VE303-03

Genome GCF_023008365.1 (Clostridia); 2 of 2 orthologous groups present.

- AsnA, Asparagine synthetase A (COG2502; EC 6.3.1.1): K5I26_RS10130 (WP_024732822.1, 336 aa)
- AsnB, Asparagine synthetase B (glutamine-hydrolyzing) (COG0367; EC 6.3.5.4): K5I26_RS05690 (WP_024733576.1, 624 aa)
